One subsystem of AGORA2 Tannerella sp 6 1 58FAA CT1, a genome-scale metabolic model of Tannerella sp 6 1 58FAA CT1, version 2.01: 3 reactions and 9 genes.

1. Superoxide Dismutase, EC 1.15.1.1
   2 H+ + 2 superoxide -> Hydrogen peroxide + O2  (cytosol)
   Genes: HMPREF1033_RS02460 or HMPREF1033_RS15130
   KEGG R00275; MetaNetX MNXR104498

2. hydrogen peroxide reductase (thioredoxin), EC 1.11.1.7
   Hydrogen peroxide + Reduced thioredoxin -> 2 H2O + Oxidized thioredoxin  (cytosol)
   Genes: HMPREF1033_RS14190 or HMPREF1033_RS06575 or HMPREF1033_RS08510 or HMPREF1033_RS11980 or HMPREF1033_RS07390 or HMPREF1033_RS15770
   MetaNetX MNXR84323

3. Hydrogen-Peroxide:Hydrogen-Peroxide Oxidoreductase Ec:1.11.1.6
   2 Hydrogen peroxide -> 2 H2O + O2  (cytosol)
   Genes: HMPREF1033_RS06960
   MetaNetX MNXR1045

Subsystem: ROS detoxification